Pathway: Riboflavin metabolism - Orrella daihaiensis
KEGG pathway odh00740
Organism: Orrella daihaiensis (Prokaryotes > Bacteria > Betaproteobacteria > Orrella)
Genes are placed on KEGG's reference pathway by orthology. The organism may not use every step.
Only part of this genome's gene assignments is listed here.
Class: Metabolism > Metabolism of cofactors and vitamins

[Riboflavin biosynthesis, plants and bacteria, GTP => riboflavin/FMN/FAD (module M00125, partly present)]
1. GTP => 2,5-Diamino-6-(5-phospho-D-ribosylamino)pyrimidin-4(3H)-one. GTP + 4 H2O <=> Formate + 2,5-Diamino-6-(5-phospho-D-ribosylamino)pyrimidin-4(3H)-one + 2 Orthophosphate (R00425, EC 3.5.4.25). Catalysed by GTP cyclohydrolase II: ribA (DHf2319_02335); 3,4-dihydroxy 2-butanone 4-phosphate synthase / GTP cyclohydrolase II: ribB (DHf2319_02410).
2. 2,5-Diamino-6-(5-phospho-D-ribosylamino)pyrimidin-4(3H)-one => 5-Amino-6-(5'-phosphoribosylamino)uracil. 2,5-Diamino-6-(5-phospho-D-ribosylamino)pyrimidin-4(3H)-one + H2O <=> 5-Amino-6-(5'-phosphoribosylamino)uracil + Ammonia (R03459, EC 3.5.4.26). Catalysed by diaminohydroxyphosphoribosylaminopyrimidine deaminase / 5-amino-6-(5-phosphoribosylamino)uracil reductase: ribD (DHf2319_12045).
3. 5-Amino-6-(5'-phosphoribosylamino)uracil => 5-Amino-6-(5'-phospho-D-ribitylamino)uracil. 5-Amino-6-(5'-phospho-D-ribitylamino)uracil + NADP+ <=> 5-Amino-6-(5'-phosphoribosylamino)uracil + NADPH + H+ (R03458, EC 1.1.1.193). Catalysed by diaminohydroxyphosphoribosylaminopyrimidine deaminase / 5-amino-6-(5-phosphoribosylamino)uracil reductase: ribD.
4. 5-Amino-6-(5'-phospho-D-ribitylamino)uracil => 5-Amino-6-(1-D-ribitylamino)uracil. Reaction R07280.
5. New starting compound: D-Ribulose 5-phosphate => L-3,4-Dihydroxybutan-2-one 4-phosphate. D-Ribulose 5-phosphate <=> L-3,4-Dihydroxybutan-2-one 4-phosphate + Formate (R07281, EC 4.1.99.12). Catalysed by 3,4-dihydroxy 2-butanone 4-phosphate synthase / GTP cyclohydrolase II: ribB.
6. 5-Amino-6-(1-D-ribitylamino)uracil + L-3,4-Dihydroxybutan-2-one 4-phosphate => 6,7-Dimethyl-8-(D-ribityl)lumazine. 5-Amino-6-(1-D-ribitylamino)uracil + L-3,4-Dihydroxybutan-2-one 4-phosphate <=> 6,7-Dimethyl-8-(D-ribityl)lumazine + 2 H2O + Orthophosphate (R04457, EC 2.5.1.78). Catalysed by 6,7-dimethyl-8-ribityllumazine synthase: DHf2319_02415.
7. 6,7-Dimethyl-8-(D-ribityl)lumazine => Riboflavin. 2 6,7-Dimethyl-8-(D-ribityl)lumazine <=> Riboflavin + 5-Amino-6-(1-D-ribitylamino)uracil (R00066, EC 2.5.1.9). Catalysed by riboflavin synthase: DHf2319_12040.
8. Riboflavin => FMN. ATP + Riboflavin <=> ADP + FMN (R00549, EC 2.7.1.26). Catalysed by riboflavin kinase / FMN adenylyltransferase: DHf2319_07040.
9. FMN => FAD. ATP + FMN <=> Diphosphate + FAD (R00161, EC 2.7.7.2). Catalysed by riboflavin kinase / FMN adenylyltransferase: DHf2319_07040.

[Riboflavin biosynthesis, fungi, GTP => riboflavin/FMN/FAD (module M00911, partly present)]
1. GTP => 2,5-Diamino-6-(5-phospho-D-ribosylamino)pyrimidin-4(3H)-one. Reaction R00425 (ribA, ribB), as in step 1 of module M00125.
2. 2,5-Diamino-6-(5-phospho-D-ribosylamino)pyrimidin-4(3H)-one => 2,5-Diamino-6-(5-phospho-D-ribitylamino)pyrimidin-4(3H)-one. 2,5-Diamino-6-(5-phospho-D-ribosylamino)pyrimidin-4(3H)-one + NADH + H+ <=> 2,5-Diamino-6-(5-phospho-D-ribitylamino)pyrimidin-4(3H)-one + NAD+ (R09375, EC 1.1.1.302). Catalysed by 2,5-diamino-6-(ribosylamino)-4(3H)-pyrimidinone 5'-phosphate reductase: DHf2319_02340. Alternatively: 2,5-Diamino-6-(5-phospho-D-ribosylamino)pyrimidin-4(3H)-one + NADPH + H+ <=> 2,5-Diamino-6-(5-phospho-D-ribitylamino)pyrimidin-4(3H)-one + NADP+ (R09376, EC 1.1.1.302). Catalysed by 2,5-diamino-6-(ribosylamino)-4(3H)-pyrimidinone 5'-phosphate reductase: DHf2319_02340.
3. 2,5-Diamino-6-(5-phospho-D-ribitylamino)pyrimidin-4(3H)-one => 5-Amino-6-(5'-phospho-D-ribitylamino)uracil. Reaction R09377.
4. 5-Amino-6-(5'-phospho-D-ribitylamino)uracil => 5-Amino-6-(1-D-ribitylamino)uracil. Reaction R07280.
5. New starting compound: D-Ribulose 5-phosphate => L-3,4-Dihydroxybutan-2-one 4-phosphate. Reaction R07281 (ribB), as in step 5 of module M00125.
6. 5-Amino-6-(1-D-ribitylamino)uracil + L-3,4-Dihydroxybutan-2-one 4-phosphate => 6,7-Dimethyl-8-(D-ribityl)lumazine. Reaction R04457 (DHf2319_02415), as in step 6 of module M00125.
7. 6,7-Dimethyl-8-(D-ribityl)lumazine => Riboflavin. Reaction R00066 (DHf2319_12040), as in step 7 of module M00125.
8. Riboflavin => FMN. Reaction R00549 (DHf2319_07040), as in step 8 of module M00125.
9. FMN => FAD. Reaction R00161 (DHf2319_07040), as in step 9 of module M00125.

[Further reactions]
* Dimethylallyl phosphate + Reduced FMN => Prenylated FMNH2. Dimethylallyl phosphate + Reduced FMN <=> Prenylated FMNH2 + Orthophosphate (R11225, EC 2.5.1.129). Catalysed by flavin prenyltransferase: DHf2319_12585.
